Methionine biosynthesis in Zunongwangia profunda SM-A87

Genome GCF_000023465.1 (Bacteroidota); 8 of 10 orthologous groups present.

- ThrA, Homoserine dehydrogenase (COG0460; EC 1.1.1.3): ZPR_RS10770 (WP_013071692.1, 815 aa), ZPR_RS17145 (WP_041579046.1, 1128 aa)
  (1) L-homoserine + NAD(+) = L-aspartate 4-semialdehyde + NADH + H(+). (2) L-homoserine + NADP(+) = L-aspartate 4-semialdehyde + NADPH + H(+)
- MetC, Cystathionine gamma-synthase (COG0626; EC 2.5.1.48): ZPR_RS01635 (WP_013069854.1, 380 aa), ZPR_RS07865 (WP_013071136.1, 385 aa), ZPR_RS17200 (WP_013073028.1, 388 aa)
  O-succinyl-L-homoserine + L-cysteine = L,L-cystathionine + succinate + H(+)
- MET2, Homoserine O-acetyltransferase (COG2021; EC 2.3.1.31): ZPR_RS17145 (WP_041579046.1, 1128 aa)
  L-homoserine + acetyl-CoA = O-acetyl-L-homoserine + CoA
- MET17, O-acetylhomoserine sulfhydrylase (COG2873; EC 2.5.1.49): ZPR_RS17205 (WP_013073029.1, 424 aa)
  O-acetyl-L-homoserine + methanethiol = L-methionine + acetate + H(+)
- MetE, Methionine synthase II (cobalamin-independent) (COG0620; EC 2.1.1.14): ZPR_RS20590 (WP_013073715.1, 373 aa)
  5-methyltetrahydropteroyltri-L-glutamate + L-homocysteine = tetrahydropteroyltri-L-glutamate + L-methionine
- MetH1, Methionine synthase I (cobalamin-dependent), methyltransferase domain (COG0646; EC 2.1.1.13): ZPR_RS17160 (WP_013073020.1, 339 aa)
  (6S)-5-methyl-5,6,7,8-tetrahydrofolate + L-homocysteine = (6S)-5,6,7,8-tetrahydrofolate + L-methionine
- MetH2, Methionine synthase I, cobalamin-binding domain (COG1410; EC 2.1.1.13): ZPR_RS17155 (WP_013073019.1, 906 aa)
  (6S)-5-methyl-5,6,7,8-tetrahydrofolate + L-homocysteine = (6S)-5,6,7,8-tetrahydrofolate + L-methionine
- MetK, S-adenosylmethionine synthetase (COG0192; EC 2.5.1.6): ZPR_RS17210 (WP_013073030.1, 418 aa)
  L-methionine + ATP + H2O = S-adenosyl-L-methionine + phosphate + diphosphate
Not found in this genome: MetA (COG1897), MetK2 (COG1812)
